L-valine biosynthesis in Promicromonospora sukumoe

Class: Amino-acid biosynthesis. Proteins placed by automatic annotation (unreviewed entries).

Sub-pathway: L-valine from pyruvate
Step 1 of 4: acetolactate synthase (EC 2.2.1.6). Genes: FHX71_003784 (A0A7W3JBJ8), FHX71_003783 (A0A7W3JBK2)
  2 pyruvate + H(+) = (2S)-2-acetolactate + CO2 [RHEA:25249]
Step 2 of 4: ketol-acid reductoisomerase (NADP(+)) (EC 1.1.1.86); ketol-acid reductoisomerase [NAD(P)(+)] (EC 1.1.1.383). Genes: ilvC (FHX71_003782, A0A7W3JBJ3)
  (2R)-2,3-dihydroxy-3-methylbutanoate + NADP(+) = (2S)-2-acetolactate + NADPH + H(+) [RHEA:22068]
  (2R,3R)-2,3-dihydroxy-3-methylpentanoate + NADP(+) = (S)-2-ethyl-2-hydroxy-3-oxobutanoate + NADPH + H(+) [RHEA:13493]
Step 3 of 4: dihydroxy-acid dehydratase (EC 4.2.1.9). Genes: ilvD (FHX71_003798, A0A7W3JBL3)
  (2R)-2,3-dihydroxy-3-methylbutanoate = 3-methyl-2-oxobutanoate + H2O [RHEA:24809]
  (2R,3R)-2,3-dihydroxy-3-methylpentanoate = (S)-3-methyl-2-oxopentanoate + H2O [RHEA:27694]
Step 3 of 4: dihydroxy-acid dehydratase (EC 4.2.1.9). Genes: ilvD (FHX71_002961, A0A7W3JA86)
  (2R,3R)-2,3-dihydroxy-3-methylpentanoate = (S)-3-methyl-2-oxopentanoate + H2O [RHEA:27694]
  (2R)-2,3-dihydroxy-3-methylbutanoate = 3-methyl-2-oxobutanoate + H2O [RHEA:24809]
Step 4 of 4: branched-chain-amino-acid transaminase (EC 2.6.1.42). Genes: FHX71_003774 (A0A7W3JBG5)
  L-isoleucine + 2-oxoglutarate = (S)-3-methyl-2-oxopentanoate + L-glutamate [RHEA:24801]
  L-valine + 2-oxoglutarate = 3-methyl-2-oxobutanoate + L-glutamate [RHEA:24813]
  L-leucine + 2-oxoglutarate = 4-methyl-2-oxopentanoate + L-glutamate [RHEA:18321]
